# Phytohormone action > cytokinin > perception and signal transduction > histidine-aspartate phosphorelay signal transduction > response regulator activities > ARR A-type regulatory protein

Organism: Solanum tuberosum
Source: MapMan bin assignment (Mercator4 v7, UniTato)

Genes assigned to this bin (8):
Soltu.DM.02G014240, Soltu.DM.03G027640, Soltu.DM.04G012400, Soltu.DM.05G007070, Soltu.DM.06G011620, Soltu.DM.06G011930, Soltu.DM.10G027680, Soltu.DM.10G027810

Identifier: 10.4.2.1.3.1
Parent bin: Phytohormone action > cytokinin > perception and signal transduction > histidine-aspartate phosphorelay signal transduction > response regulator activities
